MapMan bin: Chromatin organisation > DNA methylation > RNA-directed DNA methylation (RdDM) pathway > RNA polymerase-IV-positioning factor (SHH)
Species: Oryza brachyantha
Database: MapMan bin assignment (PLAZA 5.0)
Identifier: 12.5.1.7
Parent bin: Chromatin organisation > DNA methylation > RNA-directed DNA methylation (RdDM) pathway

Genes assigned to this bin (2):
- OB06G23340
- OB09G14330
